Pectin degradation in Kribbella jejuensis

Class: Glycan metabolism. Proteins placed by automatic annotation (unreviewed entries).

Sub-pathway: 2-dehydro-3-deoxy-D-gluconate from pectin
Step 4 of 5: 5-dehydro-4-deoxy-D-glucuronate isomerase (EC 5.3.1.17). Genes: kduI (FB475_5459, A0A542EB09)
  5-dehydro-4-deoxy-D-glucuronate = 3-deoxy-D-glycero-2,5-hexodiulosonate [RHEA:23896]
